Organism: Kocuria subflava. Proteins placed by automatic annotation (unreviewed entries).

Sub-pathway: UDP-N-acetyl-alpha-D-glucosamine from N-acetyl-alpha-D-glucosamine 1-phosphate
Step 1 of 1: UDP-N-acetylglucosamine diphosphorylase (EC 2.7.7.23); glucosamine-1-phosphate N-acetyltransferase (EC 2.3.1.157). Genes: glmU (GTW58_05660, A0A846TUL5)
  N-acetyl-alpha-D-glucosamine 1-phosphate + UTP + H(+) = UDP-N-acetyl-alpha-D-glucosamine + diphosphate [RHEA:13509]
  alpha-D-glucosamine 1-phosphate + acetyl-CoA = N-acetyl-alpha-D-glucosamine 1-phosphate + CoA + H(+) [RHEA:13725]

Pathway: UDP-N-acetyl-alpha-D-glucosamine biosynthesis (nucleotide-sugar biosynthesis) in Kocuria subflava.
